# Basal transcription factors - Homarus americanus (American lobster)
KEGG pathway hame03022
Organism: Homarus americanus (American lobster) (Eukaryotes > Animals > other Arthropods > Crustaceans)
The steps and any description are KEGG's general ones. This genome's genes are matched to them by orthology.
Class: Genetic Information Processing > Transcription

Genes
  121862927: transcription initiation factor IIA subunit 1-like [K03122]
  TfIIA-S (121875281): transcription initiation factor IIA subunit 2-like isoform X1 [K03123]
  TfIIB (121861662): transcription initiation factor IIB-like [K03124]
  121869946: TATA box-binding protein-like 1 isoform X1 [K03120]
  Tbp (121879768): TATA-box-binding protein-like [K03120]
  Taf1 (121869538): transcription initiation factor TFIID subunit 1-like isoform X1 [K03125; EC 2.3.1.48, 2.7.11.1]
  Taf2 (121880162): transcription initiation factor TFIID subunit 2-like isoform X1 [K03128]
  Taf7 (121878293): transcription initiation factor TFIID subunit 7-like isoform X1 [K03132]
  Taf8 (121869663): transcription initiation factor TFIID subunit 8-like [K14649]
  121860400: transcription initiation factor TFIID subunit 3-like isoform X1 [K14650]
  121872752: transcription initiation factor TFIID subunit 10-like [K03134]
  Taf5 (121859249): transcription initiation factor TFIID subunit 5-like [K03130]
  121865604: TAF5-like RNA polymerase II p300/CBP-associated factor-associated factor 65 kDa subunit 5L isoform X1 [K03130]
  121867901: transcription initiation factor TFIID subunit 4-like isoform X1 [K03129]
  Taf12 (121871405): transcription initiation factor TFIID subunit 12-like [K03126]
  121853185: TAF6-like RNA polymerase II p300/CBP-associated factor-associated factor 65 kDa subunit 6L [K03131]
  121854722: LOW QUALITY PROTEIN: transcription initiation factor TFIID subunit 6-like [K03131]
  121868353: transcription initiation factor TFIID subunit 9B-like [K14535]
  121855312: transcription initiation factor TFIID subunit 11-like isoform X1 [K03135]
  121861511: transcription initiation factor TFIID subunit 13-like isoform X1 [K03127]
  TfIIEalpha (121876738): general transcription factor IIE subunit 1-like [K03136]
  TfIIEbeta (121869099): transcription initiation factor IIE subunit beta-like [K03137]
  121867975: general transcription factor IIF subunit 1-like [K03138]
  TfIIFbeta (121860535): general transcription factor IIF subunit 2-like [K03139; EC 5.6.2.-]
  Tfb1 (121863331): general transcription factor IIH subunit 1-like [K03141]
  Ssl1 (121876058): general transcription factor IIH subunit 2-like [K03142]
  Tfb4 (121865000): general transcription factor IIH subunit 3-like isoform X1 [K03143]
  mrn (121854297): general transcription factor IIH subunit 4-like isoform X1 [K03144]
  hay (121861506): general transcription and DNA repair factor IIH helicase subunit XPB-like [K10843; EC 5.6.2.4]
  Xpd (121871100): general transcription and DNA repair factor IIH helicase subunit XPD-like [K10844; EC 5.6.2.3]
  Cdk7 (121872446): cyclin-dependent kinase 7-like [K02202; EC 2.7.11.22, 2.7.11.23]
  Mat1 (121878597): CDK-activating kinase assembly factor MAT1-like [K10842]
  CycH (121871772): cyclin-H-like [K06634]
